Organism: Humibacter BT305, genome GCA_003347035.1 (Actinomycetota); 11 of 12 orthologous groups of one pathway present.

- MetL1, Aspartate kinase (COG0527; EC 2.7.2.4): DVJ78_06980 (AXH35181.1, 444 aa)
- Asd, Aspartate-semialdehyde dehydrogenase (COG0136; EC 1.2.1.11): DVJ78_06985 (AXH35182.1, 372 aa)
- DapA, 4-hydroxy-tetrahydrodipicolinate synthase (COG0329; EC 4.3.3.7): DVJ78_14115 (AXH37365.1, 325 aa)
- DapB, 4-hydroxy-tetrahydrodipicolinate reductase (COG0289; EC 1.17.1.8): DVJ78_10815 (AXH35830.1, 271 aa)
- DapD, Tetrahydrodipicolinate N-succinyltransferase (COG2171; EC 2.3.1.117): DVJ78_09865 (AXH35669.1, 319 aa)
- DapF, Diaminopimelate epimerase (COG0253; EC 5.1.1.7): DVJ78_14060 (AXH36390.1, 293 aa)
- LysA, Diaminopimelate decarboxylase (COG0019; EC 4.1.1.20): DVJ78_10520 (AXH35777.1, 485 aa)
- ARO8, 2-aminoadipate aminotransferase (COG1167; EC 2.6.1.39): DVJ78_02565 (AXH34449.1, 443 aa), DVJ78_06230 (AXH35063.1, 489 aa), DVJ78_09010 (AXH35528.1, 453 aa)
- LysX, LysW-2-aminoadipate ligase (COG0189; EC 6.3.2.43): DVJ78_10190 (AXH35725.1, 782 aa), DVJ78_12710 (AXH36164.1, 345 aa)
- Lys2b, 2-aminoadipate reductase (COG3320; EC 1.2.1.31): DVJ78_13420 (AXH36292.1, 775 aa)
- Saccharopine reductase, EC 1.5.1.10 (COG1748): DVJ78_06855 (AXH35162.1, 424 aa)
Not found in this genome: AbgB (COG1473)

Pathway or system: Lysine biosynthesis.
